Complex: Predicted complex AOPEP-LRRC40-LRRC57
Organism: Homo sapiens
Complex Portal accession: CPX-24897

Components:
AOPEP (Aminopeptidase O, UniProt Q8N6M6)
LRRC57 (Leucine-rich repeat-containing protein 57, UniProt Q8N9N7)
LRRC40 (Leucine-rich repeat-containing protein 40, UniProt Q9H9A6)

hu.MAP: huMAP3_06495.1
Evidence: machine learning method evidence used in automatic assertion (ECO:0008004)